Organism: Haematospirillum jordaniae. Proteins placed by automatic annotation (unreviewed entries).

Sub-pathway: N(2)-acetyl-L-ornithine from L-glutamate
Step 3 of 4: N-acetyl-gamma-glutamyl-phosphate reductase (EC 1.2.1.38). Genes: argC (AY555_01940, A0A143DC81)
  N-acetyl-L-glutamate 5-semialdehyde + phosphate + NADP(+) = N-acetyl-L-glutamyl 5-phosphate + NADPH + H(+) [RHEA:21588]

Sub-pathway: carbamoyl phosphate from bicarbonate
Step 1 of 1: carbamoyl-phosphate synthase (glutamine-hydrolyzing) (EC 6.3.5.5). Genes: carA (AY555_01285, A0A143DD36)
  hydrogencarbonate + L-glutamine + 2 ATP + H2O = carbamoyl phosphate + L-glutamate + 2 ADP + phosphate + 2 H(+) [RHEA:18633]
  L-glutamine + H2O = L-glutamate + NH4(+) [RHEA:15889]
Step 1 of 1: carbamoyl-phosphate synthase (glutamine-hydrolyzing) (EC 6.3.5.5); carbamoyl-phosphate synthase (ammonia) (EC 6.3.4.16). Genes: carB (AY555_01290, A0A143DBR1)
  hydrogencarbonate + L-glutamine + 2 ATP + H2O = carbamoyl phosphate + L-glutamate + 2 ADP + phosphate + 2 H(+) [RHEA:18633]
  hydrogencarbonate + NH4(+) + 2 ATP = carbamoyl phosphate + 2 ADP + phosphate + 2 H(+) [RHEA:18029]

Sub-pathway: L-arginine from L-ornithine and carbamoyl phosphate
Step 2 of 3: argininosuccinate synthase (EC 6.3.4.5). Genes: argG (AY555_09795, A0A143DFT3)
  L-citrulline + L-aspartate + ATP = 2-(N(omega)-L-arginino)succinate + AMP + diphosphate + H(+) [RHEA:10932]
Step 3 of 3: argininosuccinate lyase (EC 4.3.2.1). Genes: argH (AY555_09790, A0A143DGY0)
  2-(N(omega)-L-arginino)succinate = fumarate + L-arginine [RHEA:24020]

Not placed at a step:
Other members. Genes: argR (AY555_09815, A0A143DFY9)

Pathway: L-arginine biosynthesis (amino-acid biosynthesis) in Haematospirillum jordaniae.
